# Hdac2
Organism: Rattus norvegicus (translated from human by orthology)
Identifier: F7ENH8

Regulation collected from pathway and interaction resources:
1. Phosphorylation at Ser394 by Csnk2a2 [HPRD, KEA, PhosphoSite, SIGNOR, phosphoELM; PMID 12082111, 16565220, 17081983, 17570479, 20388487]; Csnk2a1 [HPRD, KEA, PhosphoSite, SIGNOR, phosphoELM; PMID 12082111, 16565220, 17081983, 20388487]
2. Phosphorylation at Ser422 by Csnk2a2 [HPRD, KEA, PhosphoSite, SIGNOR, phosphoELM; PMID 12082111, 17081983, 17570479]; Csnk2a1 [HPRD, KEA, PhosphoSite, SIGNOR, phosphoELM; PMID 12082111, 17081983]
3. Phosphorylation at Ser424 by Csnk2a2 [HPRD, KEA, PhosphoSite, SIGNOR, phosphoELM; PMID 12082111, 17081983, 17570479]; Csnk2a1 [HPRD, KEA, PhosphoSite, SIGNOR, phosphoELM; PMID 12082111, 17081983]